Pathway: Sulfur metabolism - Paenibacillus albicereus
KEGG pathway palr00920
Organism: Paenibacillus albicereus (Prokaryotes > Bacteria > Bacilli > Paenibacillus)
Projected from a reference pathway through KEGG orthologs, so not all of it need apply to this organism.
Class: Metabolism > Energy metabolism

[Cysteine biosynthesis, serine => cysteine (module M00021, complete in this genome)]
1. L-Serine => O-Acetyl-L-serine. L-Serine + Acetyl-CoA <=> O-Acetyl-L-serine + CoA (R00586, EC 2.3.1.30). Catalysed by serine O-acetyltransferase: cysE (HGI30_02940).
2. O-Acetyl-L-serine + Hydrogen sulfide => L-Cysteine. O-Acetyl-L-serine + Hydrogen sulfide <=> L-Cysteine + Acetate (R00897, EC 2.5.1.47). Catalysed by cysteine synthase: cysK (HGI30_00490), cysK (HGI30_06130).

[Further reactions]
Sulfate <=> Adenylyl sulfate. ATP + Sulfate <=> Diphosphate + Adenylyl sulfate (R00529, EC 2.7.7.4). Catalysed by sulfate adenylyltransferase: sat (HGI30_03225).
3'-Phosphoadenylyl sulfate => Sulfite. Thioredoxin + 3'-Phosphoadenylyl sulfate <=> Thioredoxin disulfide + Sulfite + Adenosine 3',5'-bisphosphate (R02021, EC 1.8.4.8). Catalysed by phosphoadenosine phosphosulfate reductase: HGI30_03220.
Thiosulfate => Tetrathionate. 2 Thiosulfate + Decylubiquinone <=> Tetrathionate + Decylubiquinol (R07177, EC 1.8.5.2). Catalysed by thiosulfate dehydrogenase (quinone) large subunit: HGI30_04850, HGI30_21505.
3'-Phosphoadenylyl sulfate => Adenylyl sulfate. 3'-Phosphoadenylyl sulfate + H2O <=> Adenylyl sulfate + Orthophosphate (R00508, EC 3.1.3.7). Catalysed by bifunctional oligoribonuclease and PAP phosphatase NrnA: HGI30_12185.
O-Succinyl-L-homoserine + Hydrogen sulfide => Succinate + L-Homocysteine. O-Succinyl-L-homoserine + Hydrogen sulfide <=> L-Homocysteine + Succinate (R01288, EC 2.5.1.48). Catalysed by cystathionine gamma-synthase: HGI30_17670.
Thiosulfate => Sulfite. Thiosulfate + Cyanide ion <=> Sulfite + Thiocyanate (R01931, EC 2.8.1.1). Catalysed by thiosulfate/3-mercaptopyruvate sulfurtransferase: HGI30_00715.
L-Homoserine => O-Succinyl-L-homoserine. Succinyl-CoA + L-Homoserine <=> CoA + O-Succinyl-L-homoserine (R01777, EC 2.3.1.46). Catalysed by homoserine O-acetyltransferase/O-succinyltransferase: HGI30_04070; homoserine O-succinyltransferase/O-acetyltransferase: metA (HGI30_17675).
Alkanesulfonate => Sulfite. Alkanesulfonate + Reduced FMN + Oxygen <=> Aldehyde + FMN + Sulfite + H2O (R07210, EC 1.14.14.5). Catalysed by alkanesulfonate monooxygenase: ssuD (HGI30_03990).
Methanesulfonic acid => Sulfite. Methanesulfonic acid + Reduced FMN + Oxygen <=> FMN + Sulfite + H2O + Formaldehyde (R10206, EC 1.14.14.34, 1.14.14.5). Catalysed by alkanesulfonate monooxygenase: ssuD.

[Other genes on the map]
HGI30_06795: sulfate ABC transporter substrate-binding protein [K23163]
HGI30_17805: sulfate ABC transporter substrate-binding protein [K23163]
cysT (HGI30_06780): sulfate ABC transporter permease subunit CysT [K02046]
cysT (HGI30_17800): sulfate ABC transporter permease subunit CysT [K02046]
HGI30_06785: sulfate ABC transporter permease subunit [K02047]
cysW (HGI30_17795): sulfate ABC transporter permease subunit CysW [K02047]
HGI30_06790: ABC transporter ATP-binding protein [K02045; EC 7.3.2.3]
HGI30_03980: helix-turn-helix domain-containing protein [K15553]
HGI30_03985: sulfonate ABC transporter substrate-binding protein [K15553]
HGI30_19665: ABC transporter substrate-binding protein [K15553]
ssuC (HGI30_03995): aliphatic sulfonate ABC transporter permease SsuC [K15554]
HGI30_04000: ATP-binding cassette domain-containing protein [K15555; EC 7.6.2.14]

[Modules complete in this genome]
Cysteine biosynthesis, serine => cysteine (M00021)
